MapMan bin: External stimuli response > gravity > sensing and signalling > transcription factor (SCR)
Species: Avicennia marina
Database: MapMan bin assignment (PLAZA 5.0)
Identifier: 26.3.1.5
Parent bin: External stimuli response > gravity > sensing and signalling

Genes assigned to this bin (1):
- MSTRG.18921
